Urea cycle in Bacillus subtilis subsp subtilis str RO NN 1
Subsystem of AGORA2 Bacillus subtilis subsp subtilis str RO NN 1, a genome-scale metabolic model of Bacillus subtilis subsp subtilis str RO NN 1, version 2.01. It holds 7 reactions and 8 genes.

- Acetyl-CoA + L-glutamate => N-acetyl-L-glutamate(2-) + CoA + H+ in the cytosol. N-acetylglutamate synthase (EC 2.3.1.1), encoded by I33_RS05870.
- N(2)-acetyl-L-ornithine + H2O <=> Acetate + Ornithine in the cytosol. Acetylornithine deacetylase, reversible (EC 3.5.1.14, 3.5.1.16), encoded by I33_RS08020 or I33_RS10325.
- Carbamoyl phosphate + Ornithine <=> L-citrulline + H+ + phosphate in the cytosol. ornithine carbamoyltransferase (EC 2.1.3.3), encoded by I33_RS05895.
- 2-acetamido-5-oxopentanoate + NADP+ + phosphate <=> N-acetyl-L-gamma-glutamyl phosphate(3-) + H+ + NADPH in the cytosol. N-acetyl-g-glutamyl-phosphate reductase (EC 1.2.1.38), encoded by I33_RS05865.
- L-arginine + H2O => Ornithine + Urea in the cytosol. Arginase (EC 3.5.3.1), encoded by I33_RS20530 or I33_RS19540.
- L-Glutamate 5-semialdehyde => 1-Pyrroline-5-carboxylate + H2O + H+ in the cytosol. L-Glutamate 5-Semialdehyde Dehydratase (Spontaneous), no gene assigned.
- S-Adenosylmethioninamine + Putrescine => 5-Methylthioadenosine + H+ + Spermidine in the cytosol. Spermidine Synthase (EC 2.5.1.16), encoded by I33_RS18115.